One subsystem of AGORA2 Desulfovibrio piger ATCC 29098, a genome-scale metabolic model of Desulfovibrio piger ATCC 29098, version 2.01: 3 reactions and 3 genes.

- D-Fructose 1-phosphate <-> Dihydroxyacetone phosphate + D-Glyceraldehyde in the cytosol. D-Fructose 1-Phosphate D-Glyceraldehyde-3-Phosphate-Lyase (EC 4.1.2.13), encoded by 411464.8.peg.2141.
- GDP + H+ + D-Mannose 1-phosphate -> GDP-alpha-D-mannose(2-) + phosphate in the cytosol. Mannose-1-Phosphate Guanylyltransferase (GDP) (EC 2.7.7.22), encoded by 411464.8.peg.208.
- D-Mannose 1-phosphate <-> D-Mannose 6-phosphate in the cytosol. Phosphomannomutase (EC 5.4.2.8), encoded by 411464.8.peg.2471.

Genes: 411464.8.peg.2141, 411464.8.peg.208, 411464.8.peg.2471

Subsystem: Fructose and mannose metabolism